O-Antigen nucleotide sugar biosynthesis - Roseicyclus elongatus
KEGG pathway red00541
Organism: Roseicyclus elongatus (Prokaryotes > Bacteria > Alphaproteobacteria > Roseicyclus)
Projected from a reference pathway through KEGG orthologs, so not all of it need apply to this organism.
Class: Metabolism > Glycan biosynthesis and metabolism

dTDP-L-Rha biosynthesis, Glc-1P => dTDP-L-Rha (module M00793, complete in this genome):
(1) D-Glucose 1-phosphate => dTDP-glucose. dTTP + D-Glucose 1-phosphate <=> Diphosphate + dTDP-glucose (R02328, EC 2.7.7.24). Catalysed by glucose-1-phosphate thymidylyltransferase: roselon_01345.
(2) dTDP-glucose => dTDP-4-oxo-6-deoxy-D-glucose. dTDP-glucose <=> dTDP-4-oxo-6-deoxy-D-glucose + H2O (R06513, EC 4.2.1.46). Catalysed by dTDP-glucose 4,6-dehydratase: roselon_00623.
(3) dTDP-4-oxo-6-deoxy-D-glucose <=> dTDP-4-dehydro-beta-L-rhamnose (R06514, EC 5.1.3.13). Catalysed by dTDP-4-dehydrorhamnose 3,5-epimerase: roselon_00624.
(4) dTDP-4-dehydro-beta-L-rhamnose => dTDP-L-rhamnose. dTDP-L-rhamnose + NADP+ <=> dTDP-4-dehydro-beta-L-rhamnose + NADPH + H+ (R02777, EC 1.1.1.133). Catalysed by dTDP-4-dehydrorhamnose reductase: roselon_00622.

Further reactions:
  UDP-N-acetyl-alpha-D-glucosamine => UDP-2-acetamido-4-dehydro-2,6-dideoxyglucose. UDP-N-acetyl-alpha-D-glucosamine <=> UDP-2-acetamido-4-dehydro-2,6-dideoxyglucose + H2O (R10266, EC 4.2.1.135). Catalysed by UDP-N-acetylglucosamine 4,6-dehydratase: roselon_01371.
  UDP-glucose => UDP-glucuronate. UDP-glucose + H2O + 2 NAD+ <=> UDP-glucuronate + 2 NADH + 2 H+ (R00286, EC 1.1.1.22). Catalysed by UDPglucose 6-dehydrogenase: roselon_01165, roselon_01348.
  GDP-mannose => GDP-4-dehydro-6-deoxy-D-mannose. GDP-mannose <=> GDP-4-dehydro-6-deoxy-D-mannose + H2O (R00888, EC 4.2.1.47). Catalysed by GDPmannose 4,6-dehydratase: roselon_01362.
  D-Mannose 1-phosphate <=> GDP-mannose. GTP + D-Mannose 1-phosphate <=> Diphosphate + GDP-mannose (R00885, EC 2.7.7.13). Catalysed by mannose-1-phosphate guanylyltransferase / mannose-6-phosphate isomerase: roselon_01363.
  D-Glucose 1-phosphate <=> UDP-glucose. UTP + D-Glucose 1-phosphate <=> Diphosphate + UDP-glucose (R00289, EC 2.7.7.9). Catalysed by UTP--glucose-1-phosphate uridylyltransferase: roselon_03175, roselon_01181, roselon_01755, roselon_01038.
  N-Acetyl-alpha-D-glucosamine 1-phosphate => UDP-N-acetyl-alpha-D-glucosamine. UTP + N-Acetyl-alpha-D-glucosamine 1-phosphate <=> Diphosphate + UDP-N-acetyl-alpha-D-glucosamine (R00416, EC 2.7.7.23). Catalysed by bifunctional UDP-N-acetylglucosamine pyrophosphorylase / glucosamine-1-phosphate N-acetyltransferase: roselon_00099.

Other genes on the map:
  roselon_01192: UDP-glucose 4-epimerase [K01784; EC 5.1.3.2]
  roselon_01191: UDP-glucuronate 5'-epimerase [K08679; EC 5.1.3.6]
  roselon_02270: Phosphomannomutase [K01840; EC 5.4.2.8]

Modules complete in this genome:
  dTDP-L-Rha biosynthesis, Glc-1P => dTDP-L-Rha (M00793)
